Organism: Erythrobacter mangrovi. Proteins placed by automatic annotation (unreviewed entries).

Member: molybdopterin synthase (EC 2.8.1.12). Genes: HQR01_00240 (A0A7D4BM20)
  2 [molybdopterin-synthase sulfur-carrier protein]-C-terminal-Gly-aminoethanethioate + cyclic pyranopterin phosphate + H2O = molybdopterin + 2 [molybdopterin-synthase sulfur-carrier protein]-C-terminal Gly-Gly + 2 H(+) [RHEA:26333]
Member: molybdopterin molybdotransferase (EC 2.10.1.1). Genes: HQR01_07125 (A0A7D4CM90)
  adenylyl-molybdopterin + molybdate = Mo-molybdopterin + AMP + H(+) [RHEA:35047]
Member: GTP 3',8-cyclase (EC 4.1.99.22). Genes: moaA (HQR01_12800, A0A7D3XJM0), moaA (HQR01_07130, A0A7D4CCY1)
  GTP + AH2 + S-adenosyl-L-methionine = (8S)-3',8-cyclo-7,8-dihydroguanosine 5'-triphosphate + 5'-deoxyadenosine + L-methionine + A + H(+) [RHEA:49576]
Member: cyclic pyranopterin monophosphate synthase (EC 4.6.1.17). Genes: moaC (HQR01_02805, A0A7D4B9X2)
  (8S)-3',8-cyclo-7,8-dihydroguanosine 5'-triphosphate = cyclic pyranopterin phosphate + diphosphate [RHEA:49580]
Other members. Genes: moaB (HQR01_12785, A0A7D3XC64), moaB (HQR01_10210, A0A7D4BVY9), moaC (HQR01_12780, A0A7D4CE22)

Pathway: molybdopterin biosynthesis (cofactor biosynthesis) in Erythrobacter mangrovi.
